AMP biosynthesis via salvage pathway in Candidatus Filomicrobium marinum

Class: Purine metabolism. Proteins placed by automatic annotation (unreviewed entries).

Sub-pathway: AMP from ADP
Step 1 of 1: adenylate kinase (EC 2.7.4.3). Genes: adk (YBN1229_v1_0458, A0A0D6JAG8)
  AMP + ATP = 2 ADP [RHEA:12973]

Sub-pathway: AMP from adenine
Step 1 of 1: adenine phosphoribosyltransferase (EC 2.4.2.7). Genes: apt (YBN1229_v1_2419, A0A0D6JGG1)
  AMP + diphosphate = 5-phospho-alpha-D-ribose 1-diphosphate + adenine [RHEA:16609]
